Ubiquinone and other terpenoid-quinone biosynthesis in Toxoplasma gondii ME49
Subsystem of Path2Models BMID000000140399, a genome-scale metabolic model of Toxoplasma gondii ME49. It holds 20 reactions and 6 genes.
The model assigns no subsystems; reactions are grouped by the KEGG pathway of their KEGG reaction, so a group may be only a fragment of its pathway. Arrows are two-way because the pipeline did not curate directions.

- S-adenosyl-L-homocysteine + 2-Polyprenyl-3-methyl-6-methoxy-1,4-benzoquinone ⇌ S-adenosyl-L-methionine + 2-Polyprenyl-6-methoxy-1,4-benzoquinone in the intracellular. R08774 (EC 2.1.1.201), encoded by TGME49_295690. KEGG R08774.
- H(+) + S-adenosyl-L-homocysteine + 2-Hexaprenyl-3-methyl-6-methoxy-1,4-benzoquinone ⇌ S-adenosyl-L-methionine + 2-hexaprenyl-6-methoxy-1,4-benzoquinone in the intracellular. R04983 (EC 2.1.1.201), encoded by TGME49_295690. KEGG R04983.
- H(+) + 2-methoxy-6-(all-trans-octaprenyl)phenol + S-adenosyl-L-homocysteine ⇌ S-adenosyl-L-methionine + 3-(all-trans-octaprenyl)benzene-1,2-diol in the intracellular. S-adenosyl-L-methionine:3-(all-trans-octaprenyl)benzene-1,2-diol 2-O-methyltransferase (EC 2.1.1.222, 2.1.1.64), encoded by MetaCyc_57_M01816_MONOMER. KEGG R04988.
- 3-(all-trans-octaprenyl)benzene-1,2-diol + H2O + NADP(+) ⇌ H(+) + 2-octaprenylphenol + dioxygen + NADPH in the intracellular. R04987 (EC 1.14.13.-), no gene assigned. KEGG R04987.
- H(+) + 4-hydroxy-3-octaprenylbenzoate ⇌ CO(2) + 2-octaprenylphenol in the intracellular. 3-octaprenyl-4-hydroxybenzoate carboxy-lyase (EC 4.1.1.-), no gene assigned. KEGG R04986.
- H(+) + 2-oxoglutarate + isochorismate(2-) ⇌ CO(2) + 2-succinyl-5-enolpyruvyl-6-hydroxy-3-cyclohexene-1-carboxylate in the intracellular. 2-succinyl-5-enolpyruvyl-6-hydroxy-3-cyclohexene-1-carboxylate synthase (EC 2.2.1.9), no gene assigned. KEGG R08165.
- (1R,6R)-2-(3-carboxylatopropanoyl)-6-hydroxycyclohexa-2,4-diene-1-carboxylate + pyruvate ⇌ 2-succinyl-5-enolpyruvyl-6-hydroxy-3-cyclohexene-1-carboxylate in the intracellular. 2-succinyl-6-hydroxy-2,4-cyclohexadiene-1-carboxylate synthase (EC 4.2.99.20), no gene assigned. KEGG R08166.
- H2O + (4R,5R)-1,2-dithiane-4,5-diol + Menaquinone ⇌ L-1,4-dithiothreitol + 2,3-Epoxymenaquinone in the intracellular. menaquinone:oxidized-dithiothreitol oxidoreductase (EC 1.1.4.1), encoded by TGME49_249760. KEGG R09992.
- Phylloquinone + H2O + (4R,5R)-1,2-dithiane-4,5-diol ⇌ L-1,4-dithiothreitol + 2,3-epoxyphylloquinone in the intracellular. 2-methyl-3-phytyl-1,4-naphthoquinone:oxidized-dithiothreitol oxidoreductase (EC 1.1.4.1), encoded by TGME49_249760. KEGG R03511.
- 2-oxoglutarate + L-tyrosine zwitterion ⇌ 3-(4-hydroxyphenyl)pyruvate + L-glutamate in the intracellular. L-tyrosine:2-oxoglutarate aminotransferase (EC 2.6.1.1, 2.6.1.5, 2.6.1.57, 2.6.1.9), encoded by TGME49_248600. KEGG R00734.
- H2O + 1,4-dihydroxy-2-naphthoyl-CoA(4-) ⇌ H(+) + CoA + 1,4-dihydroxy-2-naphthoate in the intracellular. 1,4-dihydroxy-2-naphthoyl-CoA hydrolase (EC 3.1.2.28), no gene assigned. KEGG R07262.
- H2O + 1,4-dihydroxy-2-naphthoyl-CoA(4-) ⇌ H(+) + 4-(2'-carboxyphenyl)-4-oxobutyryl-CoA in the intracellular. 4-(2-carboxyphenyl)-4-oxobutanoyl-CoA dehydratase (cyclizing) (EC 4.1.3.36), no gene assigned. KEGG R07263.
- diphosphate(3-) + AMP + 4-(2'-carboxyphenyl)-4-oxobutyryl-CoA ⇌ CoA + 2-succinatobenzoate + ATP in the intracellular. O-Succinylbenzoate:CoA ligase (AMP-forming) (EC 6.2.1.26), no gene assigned. KEGG R04030.
- 2-succinatobenzoate + H2O ⇌ (1R,6R)-2-(3-carboxylatopropanoyl)-6-hydroxycyclohexa-2,4-diene-1-carboxylate in the intracellular. (1R,6R)-6-hydroxy-2-succinylcyclohexa-2,4-diene-1-carboxylate hydrolyase (2-succinylbenzoate-forming) (EC 4.2.1.113), no gene assigned. KEGG R04031.
- H(+) + diphosphate(3-) + 4-Hydroxy-3-polyprenylbenzoate ⇌ 4-hydroxybenzoate + all-trans-Polyprenyl diphosphate in the intracellular. Polyisopentenylpyrolinate:4-hydroxybenzoate nonaprenyltransferase (EC 2.5.1.-, 2.5.1.39), encoded by TGME49_259130. KEGG R05000.
- all-trans-Hexaprenyl diphosphate + 4-hydroxybenzoate ⇌ diphosphate(3-) + 3-hexaprenyl-4-hydroxybenzoate in the intracellular. R05616 (EC 2.5.1.-, 2.5.1.39), encoded by TGME49_259130. KEGG R05616.
- H(+) + diphosphate(3-) + nonaprenyl-4-hydroxybenzoate ⇌ 4-hydroxybenzoate + Solanesyl diphosphate in the intracellular. solanesyl-diphosphate:4-hydroxybenzoate nonaprenyltransferase (EC 2.5.1.39), encoded by TGME49_259130. KEGG R07273.
- 4-hydroxybenzoate + all-trans-Octaprenyl diphosphate ⇌ diphosphate(3-) + 4-hydroxy-3-octaprenylbenzoate in the intracellular. all-trans-octaprenyl-diphosphate:4-hydroxybenzoate 3-octaprenyltransferase (EC 2.5.1.-, 2.5.1.39), encoded by MetaCyc_55_M04814_MONOMER. KEGG R05615.
- 4-hydroxybenzoate + pyruvate ⇌ chorismate(2-) in the intracellular. chorismate pyruvate-lyase (4-hydroxybenzoate-forming) (EC 4.1.3.40), no gene assigned. KEGG R01302.
- chorismate(2-) ⇌ isochorismate(2-) in the intracellular. chorismate hydroxymutase (EC 5.4.4.2, 5.4.99.6), no gene assigned. KEGG R01717.

Genes: TGME49_259130, TGME49_295690, TGME49_249760, TGME49_248600, MetaCyc_55_M04814_MONOMER, MetaCyc_57_M01816_MONOMER